Glycine and Serine Metabolism in Amycolatopsis balhimycina FH 1894 DSM 44591
Subsystem of EMBL GEMs Amycolatopsis balhimycina FH 1894 DSM 44591, a genome-scale metabolic model of Amycolatopsis balhimycina FH 1894 DSM 44591. It holds 10 reactions and 19 genes.
The model file names no subsystems; reactions are grouped by the subsystem or pathway that their identifiers have in BiGG, VMH, KEGG or MetaCyc, so a group may be only a fragment of its pathway.

- Nicotinamide adenine dinucleotide phosphate + D-Serine <=> 2-Aminomalonate semialdehyde + H+ + Nicotinamide adenine dinucleotide phosphate - reduced in the cytosol. D-serine dehydrogenase, encoded by WP_020640261.1.
- Nicotinamide adenine dinucleotide phosphate + L-Serine <=> 2-Aminomalonate semialdehyde + H+ + Nicotinamide adenine dinucleotide phosphate - reduced in the cytosol. L-serine dehydrogenase (EC 1.1.1.276), encoded by WP_020638233.1 or WP_020640261.1.
- ATP + (R)-Glycerate => D-Glycerate 2-phosphate + ADP + H+ in the cytosol. Glycerate kinase (EC 2.7.1.31), encoded by WP_020647533.1.
- 3-Phospho-D-glycerate + Nicotinamide adenine dinucleotide => 3-Phosphohydroxypyruvate + H+ + Nicotinamide adenine dinucleotide - reduced in the cytosol. Phosphoglycerate dehydrogenase (EC 1.1.1.95), encoded by WP_020644209.1 or WP_020645198.1 or WP_026469483.1 or WP_084641859.1.
- 3-Phosphohydroxypyruvate + L-Glutamate => 2-Oxoglutarate + O-Phospho-L-serine in the cytosol. Phosphoserine transaminase (EC 2.6.1.52), encoded by WP_020641643.1.
- H2O + O-Phospho-L-serine => Phosphate + L-Serine in the cytosol. Phosphoserine phosphatase (L-serine) (EC 3.1.3.3), encoded by WP_020640938.1 or WP_020643054.1.
- L-Serine + 5,6,7,8-Tetrahydrofolate <=> Glycine + H2O + 5,10-Methylenetetrahydrofolate in the cytosol. Glycine hydroxymethyltransferase, reversible (EC 2.1.2.1), encoded by WP_020641962.1 or WP_020644330.1 or WP_051183909.1.
- Acetyl-CoA + Glycine <=> L-2-Amino-3-oxobutanoate + Coenzyme A in the cytosol. Glycine C-acetyltransferase (EC 2.3.1.37), encoded by WP_020646332.1.
- L-Serine => Ammonium + Pyruvate in the cytosol. L-serine deaminase (EC 4.3.1.19), encoded by WP_020641263.1 or WP_020641756.1 or WP_020644332.1 or WP_043790837.1.
- Nicotinamide adenine dinucleotide + L-Threonine => L-2-Amino-3-oxobutanoate + H+ + Nicotinamide adenine dinucleotide - reduced in the cytosol. L-threonine dehydrogenase (EC 1.1.1.103), encoded by WP_043792109.1.